A KEGG organism pathway
Organism: Pelolinea submarina (Prokaryotes > Bacteria > Chloroflexota > Pelolinea)
Derived from the reference map by orthology, which does not show that the pathway is active here.

[Genes]
* Pelsub_P1832: RNA polymerase sigma-54 factor [K03092]

Name of this pathway: Flagellar assembly - Pelolinea submarina
KEGG pathway psub02040
Class: Cellular Processes > Cell motility
